Pathway: Bacterial chemotaxis - Rahnella inusitata
KEGG pathway riu02030
Organism: Rahnella inusitata (Prokaryotes > Bacteria > Enterobacteria > Rahnella)
The steps and any description are KEGG's general ones. This genome's genes are matched to them by orthology.
Class: Cellular Processes > Cell motility

## Interactions and regulation (reference wiring, genes placed by orthology)
cheA activates cheY, I2123_14830 [cheB] and I2123_14350 [cheV] by phosphorylation.
I2123_14830 [cheB] activates and inhibits I2123_02010 [mcp] group (I2123_02010 [mcp], I2123_02325 [mcp], I2123_04270 [mcp], I2123_06955 [mcp], I2123_17125 [mcp], I2123_17290 [mcp], I2123_17555 [mcp], I2123_21830 [mcp], I2123_24480 [mcp], I2123_04365 [tsr], I2123_14845 [tsr], I2123_02230 [tar], I2123_05960 [tar], I2123_17190 [tar], I2123_14065 [trg], I2123_22815 [trg], I2123_14840 [tap]) and I2123_22810 [aer] by demethylation.
I2123_22810 [aer] activates the complex of cheW + cheA.
I2123_02010 [mcp] group activates the complex of cheW + cheA.
cheY acts indirectly on the complex of fliN + fliM + fliG.
The complex of fliN + fliM + fliG acts indirectly on the complex of motA + motB.
cheR activates and inhibits I2123_02010 [mcp] group and I2123_22810 [aer] by methylation.
cheZ inhibits cheY by dephosphorylation.
fliN inhibits cheY by dephosphorylation.
Maltose activates malE.
malE activates I2123_02230 [tar]/I2123_05960 [tar]/I2123_17190 [tar].
I2123_02230 [tar]/I2123_05960 [tar]/I2123_17190 [tar] activates the complex of cheW + cheA.
D-Ribose activates rbsB/I2123_24410 [rbsB].
rbsB/I2123_24410 [rbsB] activates I2123_14065 [trg]/I2123_22815 [trg].
I2123_14065 [trg]/I2123_22815 [trg] activates the complex of cheW + cheA.
D-Galactose activates mglB.
mglB activates I2123_14065 [trg]/I2123_22815 [trg].
Dipeptide activates I2123_02435 [dppA]/I2123_08225 [dppA].
I2123_02435 [dppA]/I2123_08225 [dppA] activates I2123_14840 [tap].
I2123_14840 [tap] activates the complex of cheW + cheA.
Serine activates I2123_04365 [tsr]/I2123_14845 [tsr].
I2123_04365 [tsr]/I2123_14845 [tsr] activates the complex of cheW + cheA.
L-Aspartate activates I2123_02230 [tar]/I2123_05960 [tar]/I2123_17190 [tar].

## Genes
I2123_02010: methyl-accepting chemotaxis protein [K03406]
I2123_02325: methyl-accepting chemotaxis protein [K03406]
I2123_04270: Cache 3/Cache 2 fusion domain-containing protein [K03406]
I2123_06955: HAMP domain-containing protein [K03406]
I2123_17125: PAS domain-containing methyl-accepting chemotaxis protein [K03406]
I2123_17290: Tar ligand binding domain-containing protein [K03406]
I2123_17555: Tar ligand binding domain-containing protein [K03406]
I2123_21830: MCP four helix bundle domain-containing protein [K03406]
I2123_24480: MCP four helix bundle domain-containing protein [K03406]
I2123_04365: Tar ligand binding domain-containing protein [K05874]
I2123_14845: Tar ligand binding domain-containing protein [K05874]
I2123_02230: methyl-accepting chemotaxis protein [K05875]
I2123_05960: HAMP domain-containing protein [K05875]
I2123_17190: HAMP domain-containing protein [K05875]
I2123_14065: Tar ligand binding domain-containing protein [K05876]
I2123_22815: Tar ligand binding domain-containing protein [K05876]
I2123_14840: Tar ligand binding domain-containing protein [K05877]
I2123_22810: PAS domain-containing protein [K03776]
malE (I2123_04760): maltose/maltodextrin ABC transporter substrate-binding protein MalE [K10108]
rbsB (I2123_01845): ribose ABC transporter substrate-binding protein RbsB [K10439]
I2123_24410: substrate-binding domain-containing protein [K10439]
mglB (I2123_16740): galactose/glucose ABC transporter substrate-binding protein MglB [K10540]
I2123_02435: ABC transporter substrate-binding protein [K12368]
I2123_08225: ABC transporter substrate-binding protein [K12368]
cheA (I2123_14900): chemotaxis protein CheA [K03407; EC 2.7.13.3]
cheW (I2123_14895): chemotaxis protein CheW [K03408]
cheY (I2123_14825): chemotaxis response regulator CheY [K03413]
cheZ (I2123_14820): protein phosphatase CheZ [K03414]
I2123_14830: chemotaxis response regulator protein-glutamate methylesterase [K03412; EC 3.1.1.61, 3.5.1.44]
I2123_14350: chemotaxis protein CheV [K03415]
cheR (I2123_14835): protein-glutamate O-methyltransferase CheR [K00575; EC 2.1.1.80]
fliG (I2123_11255): flagellar motor switch protein FliG [K02410]
fliM (I2123_11225): flagellar motor switch protein FliM [K02416]
fliN (I2123_11220): flagellar motor switch protein FliN [K02417]
motA (I2123_14910): flagellar motor stator protein MotA [K02556]
motB (I2123_14905): flagellar motor protein MotB [K02557]
